Organism: Acrocarpospora corrugata. Proteins placed by automatic annotation (unreviewed entries).

Sub-pathway: L-homoserine from L-aspartate
Step 1 of 3: aspartate kinase (EC 2.7.2.4). Genes: Acor_32190 (A0A5M3VWG2)
  L-aspartate + ATP = 4-phospho-L-aspartate + ADP [RHEA:23776]
Step 3 of 3: homoserine dehydrogenase (EC 1.1.1.3). Genes: Acor_46000 (A0A5M3W1D1)
  L-homoserine + NAD(+) = L-aspartate 4-semialdehyde + NADH + H(+) [RHEA:15757]
  L-homoserine + NADP(+) = L-aspartate 4-semialdehyde + NADPH + H(+) [RHEA:15761]

Sub-pathway: L-methionine from L-homocysteine (MetE route)
Step 1 of 1: 5-methyltetrahydropteroyltriglutamate--homocysteine S-methyltransferase (EC 2.1.1.14). Genes: metE_2 (Acor_14550, A0A5M3VUN5)
  5-methyltetrahydropteroyltri-L-glutamate + L-homocysteine = tetrahydropteroyltri-L-glutamate + L-methionine [RHEA:21196]

Sub-pathway: L-methionine from L-homocysteine (MetH route)
Step 1 of 1: methionine synthase (EC 2.1.1.13). Genes: metH (Acor_53760, A0A5M3W4X9)
  (6S)-5-methyl-5,6,7,8-tetrahydrofolate + L-homocysteine = (6S)-5,6,7,8-tetrahydrofolate + L-methionine [RHEA:11172]

Sub-pathway: O-acetyl-L-homoserine from L-homoserine
Step 1 of 1: homoserine O-acetyltransferase (EC 2.3.1.31). Genes: metX (Acor_27480, A0A5M3VW65)
  L-homoserine + acetyl-CoA = O-acetyl-L-homoserine + CoA [RHEA:13701]

Pathway: L-methionine biosynthesis via de novo pathway (amino-acid biosynthesis) in Acrocarpospora corrugata.
